A KEGG organism pathway
Organism: Anabaenopsis elenkinii (Prokaryotes > Bacteria > Cyanobacteriota > Anabaenopsis)
Projected from a reference pathway through KEGG orthologs, so not all of it need apply to this organism.

Interactions and regulation (reference wiring, genes placed by orthology)
  IM676_16870 [MMAB] activates Cob(II)alamin by binding.

Genes
  IM676_16870: P-loop NTPase family protein [K00798; EC 2.5.1.17]
  metH (IM676_03355): methionine synthase [K00548; EC 2.1.1.13]

The pathway described above: Cobalamin transport and metabolism - Anabaenopsis elenkinii
KEGG pathway aee04980
Class: Organismal Systems > Digestive system
